Proline degradation in Acidaminococcus intestini RyC-MR95

Genome GCF_000230275.1 (Negativicutes); 1 of 2 orthologous groups present.

- AdhE, Succinate-semialdehyde dehydrogenase (COG1012; EC 1.2.1.16): ACIN_RS00220 (WP_226828513.1, 497 aa), ACIN_RS03425 (WP_009016126.1, 495 aa), ACIN_RS11480 (WP_014129152.1, 454 aa)
Not found in this genome: PutA (COG0506)
